One subsystem of Path2Models BMID000000141266, a genome-scale metabolic model of Candida glabrata (strain ATCC 2001 / CBS 138 / JCM 3761 / NBRC 0622 / NRRL Y-65): 14 reactions and 8 genes.
The model assigns no subsystems; reactions are grouped by the KEGG pathway of their KEGG reaction, so a group may be only a fragment of its pathway. Arrows are two-way because the pipeline did not curate directions.

- H(+) + NADPH + O-alkylglycerone phosphate <=> NADP(+) + 1-alkyl-sn-glycerol 3-phosphate in the intracellular. R04360 (EC 1.1.1.101), encoded by CAGL0G08690g.
- H(+) + 1-alkyl-sn-glycero-3-phosphocholine + acetate <=> 1-alkyl-2-acetyl-sn-glycero-3-phosphocholine + H2O in the intracellular. 1-Alkyl-2-acetyl-sn-glycero-3-phosphocholine acetohydrolase (EC 3.1.1.47), encoded by CAGL0C02937g or CAGL0L04642g.
- H(+) + 1-alkyl-2-acetyl-sn-glycero-3-phosphocholine + CMP <=> 1-alkyl-2-acetyl-sn-glycerol + CDP-choline(1-) in the intracellular. CDP-choline:1-alkyl-2-acetylglycerol cholinephosphotransferase (EC 2.7.8.2), encoded by CAGL0K09570g.
- 2-acyl-1-alkyl-sn-glycero-3-phosphocholine + CMP <=> CDP-choline(1-) + 1-alkyl-2-acyl-sn-glycerol in the intracellular. R07389 (EC 2.7.8.2), encoded by CAGL0K09570g.
- CDP-ethanolamine(1-) + 1-alkyl-2-acyl-sn-glycerol <=> CMP + 1-alkyl-2-acyl-sn-glycero-3-phosphoethanolamine in the intracellular. CDPethanolamine:1-alkyl-2-acylglycerol ethanolaminephosphotransferase (EC 2.7.8.1), encoded by CAGL0L13068g.
- H2O + 2-Acyl-1-alkyl-sn-glycero-3-phosphate <=> 2 H(+) + phosphate + 1-alkyl-2-acyl-sn-glycerol in the intracellular. 1-Alkyl-2-acyl-sn-glycero-3-phosphate phosphohydrolase (EC 3.1.3.4), encoded by CAGL0F07689g.
- 1-alkyl-sn-glycero-3-phosphocholine + acetyl-CoA(4-) <=> CoA + 1-alkyl-2-acetyl-sn-glycero-3-phosphocholine in the intracellular. Acetyl-CoA:1-alkyl-sn-glycero-3-phosphocholine 2-O-acetyltransferase (EC 2.3.1.67), encoded by CAGL0L04642g or CAGL0C02937g.
- 1-alkyl-sn-glycero-3-phosphocholine + fatty acid anion <=> 2-acyl-1-alkyl-sn-glycero-3-phosphocholine + H2O in the intracellular. Plasmanylcholine 2-acylhydrolase (EC 3.1.1.4), encoded by CAGL0G02365g.
- 1-alkyl-sn-glycero-3-phosphocholine + acyl-CoA <=> CoA + 2-acyl-1-alkyl-sn-glycero-3-phosphocholine in the intracellular. Acyl-CoA:1-alkyl-sn-glycero-3-phosphocholine O-acyltransferase (EC 2.3.1.23, 2.3.1.63), encoded by CAGL0G02365g.
- 1-(alk-1-enyl)-sn-glycero-3-phosphoethanolamine + fatty acid anion <=> 1-(alk-1-enyl)-2-acyl-sn-glycero-3-phosphoethanolamine + H2O in the intracellular. Plasmenylethanolamine 2-acylhydrolase (EC 3.1.1.4), encoded by CAGL0G02365g.
- H(+) + 1-(alk-1-enyl)-2-acyl-sn-glycero-3-phosphoethanolamine + CMP <=> 1-O-(alk-1-enyl)-2-O-acylglycerol + CDP-ethanolamine(1-) in the intracellular. R07384 (EC 2.7.8.1), encoded by CAGL0L13068g.
- H(+) + phosphoethanolamine + 1-O-(alk-1-enyl)-2-O-acylglycerol <=> 1-(alk-1-enyl)-2-acyl-sn-glycero-3-phosphoethanolamine + H2O in the intracellular. Plasmenylethanolamine ethanolamine phosphohydrolase (EC 3.1.4.3), encoded by CAGL0L13068g.
- H(+) + 1-(alk-1-enyl)-2-acyl-sn-glycero-3-phosphoethanolamine + H2O <=> ethanolamine + 2-Acyl-1-(1-alkenyl)-sn-glycero-3-phosphate in the intracellular. R07385 (EC 3.1.4.4), encoded by CAGL0L03135g.
- CoA + 1-(alk-1-enyl)-2-acyl-sn-glycero-3-phosphoethanolamine <=> acyl-CoA + 1-(alk-1-enyl)-sn-glycero-3-phosphoethanolamine in the intracellular. Acyl-CoA:1-alkenylglycerophosphoethanolamine O-acyltransferase (EC 2.3.1.121), encoded by CAGL0G02365g.

Subsystem: Ether lipid metabolism